Glyoxylate cycle in Goekera deserti

Class: Carbohydrate metabolism. Proteins placed by automatic annotation (unreviewed entries).

Sub-pathway: (S)-malate from isocitrate
Step 2 of 2: malate synthase (EC 2.3.3.9). Genes: aceB (G1H19_03370, A0A7K3W9A4)
  glyoxylate + acetyl-CoA + H2O = (S)-malate + CoA + H(+) [RHEA:18181]
